One subsystem of EMBL GEMs Bergeriella denitrificans NBRC 102155, a genome-scale metabolic model of Bergeriella denitrificans NBRC 102155: 10 reactions and 9 genes.
The model file names no subsystems; reactions are grouped by the subsystem or pathway that their identifiers have in BiGG, VMH, KEGG or MetaCyc, so a group may be only a fragment of its pathway.

reaction | equation | compartment | EC | gene rule | PMID
D-serine dehydrogenase | Nicotinamide adenine dinucleotide phosphate + D-Serine <=> 2-Aminomalonate semialdehyde + H+ + Nicotinamide adenine dinucleotide phosphate - reduced | cytosol | - | WP_066081158.1 | -
L-serine dehydrogenase | Nicotinamide adenine dinucleotide phosphate + L-Serine <=> 2-Aminomalonate semialdehyde + H+ + Nicotinamide adenine dinucleotide phosphate - reduced | cytosol | 1.1.1.276 | WP_066081158.1 | -
Glycerate kinase | ATP + (R)-Glycerate => D-Glycerate 2-phosphate + ADP + H+ | cytosol | 2.7.1.31 | WP_066076582.1 | -
Phosphoglycerate dehydrogenase | 3-Phospho-D-glycerate + Nicotinamide adenine dinucleotide => 3-Phosphohydroxypyruvate + H+ + Nicotinamide adenine dinucleotide - reduced | cytosol | 1.1.1.95 | - | -
Phosphoserine transaminase | 3-Phosphohydroxypyruvate + L-Glutamate => 2-Oxoglutarate + O-Phospho-L-serine | cytosol | 2.6.1.52 | WP_066077999.1 | -
Phosphoserine phosphatase (L-serine) | H2O + O-Phospho-L-serine => Phosphate + L-Serine | cytosol | 3.1.3.3 | WP_066076528.1 or WP_066077113.1 or WP_066080936.1 | -
Glycine hydroxymethyltransferase, reversible | L-Serine + 5,6,7,8-Tetrahydrofolate <=> Glycine + H2O + 5,10-Methylenetetrahydrofolate | cytosol | 2.1.2.1 | WP_066079705.1 | -
Glycine C-acetyltransferase | Acetyl-CoA + Glycine <=> L-2-Amino-3-oxobutanoate + Coenzyme A | cytosol | 2.3.1.37 | - | -
L-serine deaminase | L-Serine => Ammonium + Pyruvate | cytosol | 4.3.1.19 | WP_066079453.1 or WP_066081257.1 | -
D-serine deaminase | D-Serine => Ammonium + Pyruvate | cytosol | 4.3.1.18 | WP_066081257.1 | -

Genes: WP_066081158.1, WP_066079705.1, WP_066076582.1, WP_066077999.1, WP_066076528.1, WP_066077113.1, WP_066080936.1, WP_066081257.1, WP_066079453.1

Subsystem: Glycine and Serine Metabolism